Pathway: Glycerophospholipid metabolism - Pantoea allii
KEGG pathway palt00564
Organism: Pantoea allii (Prokaryotes > Bacteria > Enterobacteria > Pantoea)
Projected from a reference pathway through KEGG orthologs, so not all of it need apply to this organism.
Only part of this genome's gene assignments is listed here.
Class: Metabolism > Lipid metabolism

[Phosphatidylethanolamine (PE) biosynthesis, PA => PS => PE (module M00093, complete in this genome)]
1) Phosphatidate => CDP-diacylglycerol. Reaction R01799.
2) CDP-diacylglycerol => Phosphatidylserine. CDP-diacylglycerol + L-Serine <=> CMP + Phosphatidylserine (R01800, EC 2.7.8.8). Catalysed by CDP-diacylglycerol---serine O-phosphatidyltransferase: pssA (ACRPH8_05280).
3) Phosphatidylserine => Phosphatidylethanolamine. Phosphatidylserine <=> Phosphatidylethanolamine + CO2 (R02055, EC 4.1.1.65). Catalysed by phosphatidylserine decarboxylase: asd (ACRPH8_02560).

[Further reactions]
- sn-Glycerol 3-phosphate <=> Glycerone phosphate. sn-Glycerol 3-phosphate + NAD+ <=> Glycerone phosphate + NADH + H+ (R00842, EC 1.1.1.94). Catalysed by glycerol-3-phosphate dehydrogenase (NAD(P)+): gpsA (ACRPH8_00770).
- sn-Glycerol 3-phosphate <=> Glycerone phosphate. sn-Glycerol 3-phosphate + NADP+ <=> Glycerone phosphate + NADPH + H+ (R00844, EC 1.1.1.94). Catalysed by glycerol-3-phosphate dehydrogenase (NAD(P)+): gpsA.
- sn-Glycerol 3-phosphate <=> Glycerone phosphate. sn-Glycerol 3-phosphate + FAD <=> Glycerone phosphate + FADH2 (R00848, EC 1.1.5.3). Catalysed by glycerol-3-phosphate dehydrogenase: glpD (ACRPH8_01765).
- sn-Glycerol 3-phosphate => 1-Acyl-sn-glycerol 3-phosphate. sn-Glycerol 3-phosphate + Acyl-CoA <=> 1-Acyl-sn-glycerol 3-phosphate + CoA (R00851, EC 2.3.1.15). Catalysed by glycerol-3-phosphate O-acyltransferase: plsB (ACRPH8_20645).
- 2-Acyl-sn-glycero-3-phosphoethanolamine => Phosphatidylethanolamine. Acyl-[acyl-carrier protein] + 2-Acyl-sn-glycero-3-phosphoethanolamine <=> Acyl-carrier protein + Phosphatidylethanolamine (R04864, EC 2.3.1.40). Catalysed by acyl-[acyl-carrier-protein]-phospholipid O-acyltransferase / long-chain-fatty-acid--[acyl-carrier-protein] ligase: aas (ACRPH8_19510).
- CDP-diacylglycerol => Phosphatidylglycerophosphate. CDP-diacylglycerol + sn-Glycerol 3-phosphate <=> CMP + Phosphatidylglycerophosphate (R01801, EC 2.7.8.5). Catalysed by CDP-diacylglycerol---glycerol-3-phosphate 3-phosphatidyltransferase: pgsA (ACRPH8_14605).
- Phosphatidylglycerophosphate => Phosphatidylglycerol. Phosphatidylglycerophosphate + H2O <=> Phosphatidylglycerol + Orthophosphate (R02029, EC 3.1.3.27). Catalysed by phosphatidylglycerophosphatase B: pgpB (ACRPH8_10250); phosphatidylglycerophosphatase C: yfhb (ACRPH8_05855).
- Phosphatidylglycerol => Cardiolipin. 2 Phosphatidylglycerol <=> Cardiolipin + Glycerol (R07390, EC 2.7.8.-). Catalysed by cardiolipin synthase A/B: cls (ACRPH8_10095), clsB (ACRPH8_15615).

[Other genes on the map]
- pldB (ACRPH8_21090): lysophospholipase [K01048; EC 3.1.1.5]

[Modules complete in this genome]
- Phosphatidylethanolamine (PE) biosynthesis, PA => PS => PE (M00093)
